Purine nucleoside salvage in Prauserella shujinwangii

Class: Purine metabolism. Proteins placed by automatic annotation (unreviewed entries).

Member: purine-nucleoside phosphorylase (EC 2.4.2.1). Genes: B0I33_112233 (A0A2T0LMP8)
  a purine 2'-deoxy-D-ribonucleoside + phosphate = a purine nucleobase + 2-deoxy-alpha-D-ribose 1-phosphate [RHEA:36431]
